Mild drought

Organism: Lactuca sativa
Source: Plant Reactome R-LSA-9928970

Inferred computationally, by protein orthology, from the curated rice pathway; names of forms and residue numbers follow that pathway's proteins.

Part of: Flowering under drought stress
Contains the pathways:
- Drought escape (DE) via ABA-dependent pathway
- Drought escape (DE) via ABA-independent pathway

Participating genes (sub-pathways included) (10): gene-LSAT_1X14320, gene-LSAT_1X21140, gene-LSAT_1X41100, gene-LSAT_2X86121, gene-LSAT_4X126380, gene-LSAT_5X185501, gene-LSAT_5X21481, gene-LSAT_7X86800, gene-LSAT_9X111061, gene-LSAT_9X111140